beta-Lactam resistance - Phocaeicola dorei HS1_L_1_B_010
KEGG pathway bdo01501
Organism: Phocaeicola dorei HS1_L_1_B_010 (Prokaryotes > Bacteria > Bacteroidota > Phocaeicola)
Genes are placed on KEGG's reference pathway by orthology. The organism may not use every step.
Class: Human Diseases > Drug resistance: antimicrobial

[Interactions and regulation (reference wiring, genes placed by orthology)]
- EL88_09605 [penP] inhibits beta-Lactam antibiotics.
- beta-Lactam antibiotics inhibits EL88_10025 [mrcA], EL88_19085 [mrdA], EL88_01835 [ftsI] and the complex of EL88_11850 [acrB] group (EL88_11850 [acrB], EL88_16115 [acrB], EL88_18705 [acrB], EL88_19920 [acrB], EL88_20305 [acrB], EL88_20335 [acrB]) + EL88_10820 [acrA] group (EL88_10820 [acrA], EL88_11845 [acrA], EL88_16120 [acrA], EL88_18700 [acrA], EL88_19925 [acrA], EL88_20310 [acrA], EL88_20340 [acrA]) + EL88_00065 [tolC] group (EL88_00065 [tolC], EL88_04815 [tolC], EL88_07395 [tolC], EL88_09170 [tolC], EL88_10470 [tolC], EL88_10740 [tolC], EL88_15275 [tolC], EL88_15525 [tolC], EL88_16110 [tolC], EL88_17110 [tolC], EL88_18710 [tolC], EL88_20315 [tolC], EL88_20425 [tolC], EL88_10830 [oprM], EL88_11855 [oprM], EL88_19915 [oprM], EL88_20330 [oprM]).
- beta-Lactam antibiotics indirectly activates EL88_05955 [ampG]/EL88_22470 [ampG].
- beta-Lactam antibiotics activates EL88_16370 [blaR1]/EL88_20455 [blaR1].
- EL88_16370 [blaR1]/EL88_20455 [blaR1] inhibits EL88_16375 [blaI]/EL88_20450 [blaI].
- EL88_16375 [blaI]/EL88_20450 [blaI] represses expression of EL88_09605 [penP].

[Genes]
- EL88_05955: beta-lactamase [K08218]
- EL88_22470: major facilitator transporter [K08218]
- EL88_16370: TonB-dependent receptor [K02172]
- EL88_20455: energy transducer TonB [K02172]
- EL88_16375: transcriptional regulator [K02171]
- EL88_20450: transcriptional regulator [K02171]
- EL88_09605: beta-lactamase [K17836; EC 3.5.2.6]
- EL88_10820: secretion protein HylD [K03585]
- EL88_11845: acriflavin resistance protein [K03585]
- EL88_16120: cation transporter [K03585]
- EL88_18700: membrane protein [K03585]
- EL88_19925: hemolysin D [K03585]
- EL88_20310: RND transporter MFP subunit [K03585]
- EL88_20340: hemolysin D [K03585]
- EL88_11850: aminoglycoside transporter [K18138]
- EL88_16115: cation transporter [K18138]
- EL88_18705: acriflavin resistance protein [K18138]
- EL88_19920: multidrug transporter AcrB [K18138]
- EL88_20305: multidrug transporter AcrB [K18138]
- EL88_20335: multidrug transporter AcrB [K18138]
- EL88_10830: membrane protein [K18139]
- EL88_11855: membrane protein [K18139]
- EL88_19915: multidrug transporter [K18139]
- EL88_20330: multidrug transporter [K18139]
- EL88_00065: hypothetical protein [K12340]
- EL88_04815: membrane protein [K12340]
- EL88_07395: transporter [K12340]
- EL88_09170: membrane protein [K12340]
- EL88_10470: transporter [K12340]
- EL88_10740: membrane protein [K12340]
- EL88_15275: transporter [K12340]
- EL88_15525: membrane protein [K12340]
- EL88_16110: membrane protein [K12340]
- EL88_17110: transporter [K12340]
- EL88_18710: membrane protein [K12340]
- EL88_20315: transporter [K12340]
- EL88_20425: alkaline protease [K12340]
- EL88_10025: penicillin-binding protein [K05366; EC 2.4.99.28, 3.4.16.4]
- EL88_19085: penicillin-binding protein [K05515; EC 3.4.16.4]
- EL88_01835: penicillin-binding protein [K03587; EC 3.4.16.4]

[Modules complete in this genome]
- beta-Lactam resistance, Bla system (M00627)
